# Oxidative phosphorylation - Candidatus Endolissoclinum faulkneri L2
KEGG pathway thal00190
Organism: Candidatus Endolissoclinum faulkneri L2 (Prokaryotes > Bacteria > Alphaproteobacteria > Endolissoclinum)
The steps and any description are KEGG's general ones. This genome's genes are matched to them by orthology.
Class: Metabolism > Energy metabolism

Reactions
* Succinate + Quinone => Fumarate + Hydroquinone. Quinone + Succinate <=> Hydroquinone + Fumarate (R02164, EC 1.3.5.1). Catalysed by succinate dehydrogenase flavoprotein subunit: sdhA (A1OE_737); succinate dehydrogenase iron-sulfur subunit: A1OE_736; succinate dehydrogenase cytochrome b subunit: sdhC (A1OE_739); succinate dehydrogenase membrane anchor subunit: sdhD (A1OE_738).
* Ubiquinone + NADH + H+ => Ubiquinol + NAD+. Ubiquinone + NADH + H+ + 4 H+ <=> Ubiquinol + NAD+ + 4 H+ (R11945, EC 7.1.1.2). Catalysed by NADH-quinone oxidoreductase subunit A: A1OE_603; NADH-quinone oxidoreductase subunit B: A1OE_602; NADH-quinone oxidoreductase subunit C: nuoC (A1OE_601); NADH-quinone oxidoreductase subunit D: nduFS2 (A1OE_600); NADH-quinone oxidoreductase subunit E: nuoE (A1OE_599); NADH-quinone oxidoreductase subunit F: nuoF (A1OE_598); NADH-quinone oxidoreductase subunit G: nuoG (A1OE_597); NADH-quinone oxidoreductase subunit H: nd1 (A1OE_596); NADH-quinone oxidoreductase subunit I: A1OE_595; NADH-quinone oxidoreductase subunit J: A1OE_594; NADH-quinone oxidoreductase subunit K: A1OE_593; NADH-quinone oxidoreductase subunit L: A1OE_592; NADH-quinone oxidoreductase subunit M: A1OE_591; NADH-quinone oxidoreductase subunit N: nuoN (A1OE_590).

Other genes on the map
* petA (A1OE_664): ubiquinol-cytochrome c reductase, iron-sulfur subunit [K00411; EC 7.1.1.8]
* A1OE_663: cytochrome b(C-terminal)/b6/petD family protein [K00412]
* petC (A1OE_662): cytochrome c1 [K00413]
* ccoN (A1OE_620): cytochrome c oxidase, cbb3-type, subunit I [K00404; EC 7.1.1.9]
* ccoO (A1OE_621): cytochrome c oxidase, cbb3-type, subunit II [K00405]
* A1OE_802: FixQ cytochrome c oxidase [K00407]
* ccoP (A1OE_622): cytochrome c oxidase, cbb3-type, subunit III [K00406]
* A1OE_1540: cytochrome c distal domain protein [K08738]
* atpA (A1OE_674): ATP synthase F1, alpha subunit [K02111; EC 7.1.2.2, 7.2.2.1]
* atpD (A1OE_676): ATP synthase F1, beta subunit [K02112; EC 7.1.2.2, 7.2.2.1]
* atpG (A1OE_675): ATP synthase F1, gamma subunit [K02115]
* atpH (A1OE_673): ATP synthase F1, delta subunit [K02113]
* A1OE_677: ATP synthase F1 delta/epsilon subunit [K02114]
* atpB (A1OE_287): ATP synthase F0, A subunit [K02108]
* A1OE_284: ATP synthase B/B' CF family protein [K02109]
* A1OE_285: ATP synthase B/B' CF family protein [K02109]
* A1OE_286: ATP synthase subunit C family protein [K02128]
* A1OE_59: inorganic pyrophosphatase family protein [K01507; EC 3.6.1.1]

Modules complete in this genome
* Cytochrome c oxidase, cbb3-type (M00156)
* NADH:quinone oxidoreductase, prokaryotes (M00144)
* Succinate dehydrogenase, prokaryotes (M00149)
* Cytochrome bc1 complex respiratory unit (M00151)
